A KEGG organism pathway
Organism: Rhizobium esperanzae (Prokaryotes > Bacteria > Alphaproteobacteria > Rhizobium)
Derived from the reference map by orthology, which does not show that the pathway is active here.

[Reaction sequence 1]
1. L-Aspartate => 4-Phospho-L-aspartate. ATP + L-Aspartate <=> ADP + 4-Phospho-L-aspartate (R00480, EC 2.7.2.4). Catalysed by aspartate kinase: lysC (AMJ99_CH04030).
2. 4-Phospho-L-aspartate => L-Aspartate 4-semialdehyde. L-Aspartate 4-semialdehyde + Orthophosphate + NADP+ <=> 4-Phospho-L-aspartate + NADPH + H+ (R02291, EC 1.2.1.11). Catalysed by aspartate-semialdehyde dehydrogenase: asd (AMJ99_CH04383).
3. L-Aspartate 4-semialdehyde <=> L-Homoserine. L-Homoserine + NAD+ <=> L-Aspartate 4-semialdehyde + NADH + H+ (R01773, EC 1.1.1.3). Catalysed by homoserine dehydrogenase: hom (AMJ99_CH02012). Alternatively: L-Homoserine + NADP+ <=> L-Aspartate 4-semialdehyde + NADPH + H+ (R01775, EC 1.1.1.3). Catalysed by homoserine dehydrogenase: hom.
4. L-Homoserine => O-Phospho-L-homoserine. ATP + L-Homoserine <=> ADP + O-Phospho-L-homoserine (R01771, EC 2.7.1.39). Catalysed by homoserine kinase type II: thrB (AMJ99_CH00980).
5. O-Phospho-L-homoserine => L-Threonine. O-Phospho-L-homoserine + H2O <=> L-Threonine + Orthophosphate (R01466, EC 4.2.3.1). Catalysed by threonine synthase: thrC (AMJ99_CH00998).

[Reaction sequence 2]
1. Ectoine => N(alpha)-Acetyl-L-2,4-diaminobutyrate. Ectoine + H2O <=> N(alpha)-Acetyl-L-2,4-diaminobutyrate (R09800, EC 3.5.4.44). Catalysed by ectoine hydrolase: eutD (AMJ99_PD00274).
2. N(alpha)-Acetyl-L-2,4-diaminobutyrate => L-2,4-Diaminobutanoate. N(alpha)-Acetyl-L-2,4-diaminobutyrate + H2O <=> L-2,4-Diaminobutanoate + Acetate (R09801, EC 3.5.1.125). Catalysed by N2-acetyl-L-2,4-diaminobutanoate deacetylase: eutE (AMJ99_PD00273).
3. L-2,4-Diaminobutanoate => L-Aspartate 4-semialdehyde. L-Glutamate + L-Aspartate 4-semialdehyde <=> 2-Oxoglutarate + L-2,4-Diaminobutanoate (R06977, EC 2.6.1.76). Catalysed by L-2,4-diaminobutyrate transaminase: AMJ99_PD00285.
4. L-Aspartate 4-semialdehyde => L-Aspartate. L-Aspartate 4-semialdehyde + NAD+ + H2O <=> L-Aspartate + NADH + H+ (R09805, EC 1.2.1.-). Catalysed by aspartate-semialdehyde dehydrogenase: AMJ99_PD00284.

[Reaction sequence 3]
1. 3-Phospho-D-glycerate <=> 3-Phosphonooxypyruvate. 3-Phospho-D-glycerate + NAD+ <=> 3-Phosphonooxypyruvate + NADH + H+ (R01513, EC 1.1.1.95). Catalysed by D-3-phosphoglycerate dehydrogenase / 2-oxoglutarate reductase: serA (AMJ99_CH03723).
2. 3-Phosphonooxypyruvate <=> O-Phospho-L-serine. O-Phospho-L-serine + 2-Oxoglutarate <=> 3-Phosphonooxypyruvate + L-Glutamate (R04173, EC 2.6.1.52). Catalysed by phosphoserine aminotransferase: serC (AMJ99_CH03724).
3. O-Phospho-L-serine => L-Serine. O-Phospho-L-serine + H2O <=> L-Serine + Orthophosphate (R00582, EC 3.1.3.3). Catalysed by phosphoserine phosphatase: AMJ99_CH02957.

[Reaction sequence 4]
1. Choline => Betaine aldehyde. Choline + Acceptor <=> Betaine aldehyde + Reduced acceptor (R01025, EC 1.1.99.1). Catalysed by choline dehydrogenase: betA (AMJ99_CH01250).
2. Betaine aldehyde => Betaine. Betaine aldehyde + NAD+ + H2O <=> Betaine + NADH + 2 H+ (R02565, EC 1.2.1.8). Catalysed by betaine-aldehyde dehydrogenase: betB (AMJ99_CH01251). Alternatively: Betaine aldehyde + NADP+ + H2O <=> Betaine + NADPH + 2 H+ (R02566, EC 1.2.1.8). Catalysed by betaine-aldehyde dehydrogenase: betB.

[Reaction sequence 5]
1. Glycine + Lipoylprotein <=> [Protein]-S8-aminomethyldihydrolipoyllysine + CO2 (R03425, EC 1.4.4.2). Catalysed by glycine cleavage system P protein (glycine dehydrogenase): gcvP (AMJ99_CH02375).
2. [Protein]-S8-aminomethyldihydrolipoyllysine + Tetrahydrofolate <=> Dihydrolipoylprotein + 5,10-Methylenetetrahydrofolate + Ammonia (R04125, EC 2.1.2.10). Catalysed by glycine cleavage system T protein (aminomethyltransferase): gcvT (AMJ99_CH02373).
3. Dihydrolipoylprotein => Lipoylprotein. Dihydrolipoylprotein + NAD+ <=> Lipoylprotein + NADH + H+ (R03815, EC 1.8.1.4). Catalysed by dihydrolipoyl dehydrogenase: AMJ99_CH04160, lpdA (AMJ99_CH02079), lpdV (AMJ99_PA00091).
4. From the substrate of step 2: Glycine + Tetrahydrofolate => Ammonia + 5,10-Methylenetetrahydrofolate. Glycine + Tetrahydrofolate + NAD+ <=> 5,10-Methylenetetrahydrofolate + Ammonia + CO2 + NADH + H+ (R01221, EC 1.4.1.27). Catalysed by glycine cleavage system P protein (glycine dehydrogenase): gcvP; dihydrolipoyl dehydrogenase: AMJ99_CH04160, lpdA, lpdV; glycine cleavage system T protein (aminomethyltransferase): gcvT; glycine cleavage system H protein: gcvH (AMJ99_CH02374).

[Reaction sequence 6 (genes listed for only part of it)]
1. Betaine => N,N-Dimethylglycine. Betaine + NADH + H+ + Oxygen <=> N,N-Dimethylglycine + NAD+ + Formaldehyde + H2O (R13016, EC 1.14.13.251). Catalysed by glycine betaine monooxygenase A: AMJ99_CH00919.
2. N,N-Dimethylglycine => Sarcosine. Reaction R01564 or R01565 or R13028. No gene is listed for this step.
3. Sarcosine => Glycine. Sarcosine + H2O + Oxygen <=> Glycine + Formaldehyde + Hydrogen peroxide (R00610, EC 1.5.3.1). Catalysed by sarcosine oxidase, subunit alpha: soxA-1 (AMJ99_CH03881); sarcosine oxidase, subunit beta: soxB-1 (AMJ99_CH03883); sarcosine oxidase, subunit delta: soxD-1 (AMJ99_CH03882); sarcosine oxidase, subunit gamma: soxG-1 (AMJ99_CH03880). Alternatively: Sarcosine + Tetrahydrofolate + Oxygen <=> Glycine + 5,10-Methylenetetrahydrofolate + Hydrogen peroxide (R12967, EC 1.5.3.24). Catalysed by sarcosine oxidase, subunit alpha: soxA-1; sarcosine oxidase, subunit beta: soxB-1; sarcosine oxidase, subunit delta: soxD-1; sarcosine oxidase, subunit gamma: soxG-1.
4. Glycine <=> L-Serine. 5,10-Methylenetetrahydrofolate + Glycine + H2O <=> Tetrahydrofolate + L-Serine (R00945, EC 2.1.2.1). Catalysed by glycine hydroxymethyltransferase: glyA (AMJ99_CH01629).
5. L-Serine => Pyruvate. L-Serine <=> Pyruvate + Ammonia (R00220, EC 4.3.1.17, 4.3.1.19). Catalysed by L-serine dehydratase: sdaA (AMJ99_CH02344); threonine dehydratase: eutB (AMJ99_PD00276), ilvA (AMJ99_CH01887), tdcB (AMJ99_PD00460), AMJ99_CH03814; L-serine/L-threonine ammonia-lyase: AMJ99_CH04375.

[Further reactions]
* N(gamma)-Acetyldiaminobutyrate => Ectoine. N(gamma)-Acetyldiaminobutyrate <=> H2O + Ectoine (R06979, EC 4.2.1.108). Catalysed by L-ectoine synthase: ectC-2 (AMJ99_PB00065), ectC-1 (AMJ99_CH00943).
* 5-Hydroxyectoine <=> (2S,3S)-2-Acetamido-3-hydroxy-4-aminobutyrate. 5-Hydroxyectoine + H2O <=> (2S,3S)-2-Acetamido-3-hydroxy-4-aminobutyrate (R13638, EC 3.5.4.44). Catalysed by ectoine hydrolase: eutD.
* (2S,3S)-2-Acetamido-3-hydroxy-4-aminobutyrate => 4-Amino-L-allothreonine. (2S,3S)-2-Acetamido-3-hydroxy-4-aminobutyrate + H2O <=> 4-Amino-L-allothreonine + Acetate (R13639, EC 3.5.1.125). Catalysed by N2-acetyl-L-2,4-diaminobutanoate deacetylase: eutE.
* L-Threonine <=> Glycine. L-Threonine <=> Glycine + Acetaldehyde (R00751, EC 4.1.2.48). Catalysed by threonine aldolase: ltaE (AMJ99_CH03844).
* Glycine <=> L-2-Amino-3-oxobutanoic acid. Acetyl-CoA + Glycine <=> CoA + L-2-Amino-3-oxobutanoic acid (R00371, EC 2.3.1.29). Catalysed by glycine C-acetyltransferase: kbl (AMJ99_CH03113).
* Aminoacetone => Methylglyoxal. Aminoacetone + H2O + Oxygen <=> Methylglyoxal + Ammonia + Hydrogen peroxide (R02529, EC 1.4.3.4). Catalysed by monoamine oxidase: AMJ99_PC00420.
* Glycine => 5-Aminolevulinate. Succinyl-CoA + Glycine <=> 5-Aminolevulinate + CoA + CO2 (R00830, EC 2.3.1.37). Catalysed by 5-aminolevulinate synthase: hemA-1 (AMJ99_CH04123), hemA-2 (AMJ99_PA00118).
* Glycine <=> L-Allothreonine. L-Allothreonine <=> Glycine + Acetaldehyde (R06171, EC 4.1.2.48). Catalysed by threonine aldolase: ltaE.
* L-Threonine => 2-Oxobutanoate. L-Threonine <=> 2-Oxobutanoate + Ammonia (R00996, EC 4.3.1.19). Catalysed by threonine dehydratase: eutB, ilvA, tdcB, AMJ99_CH03814; L-serine/L-threonine ammonia-lyase: AMJ99_CH04375.
* L-Threonine => L-2-Amino-3-oxobutanoic acid. L-Threonine + NAD+ <=> L-2-Amino-3-oxobutanoic acid + NADH + H+ (R01465, EC 1.1.1.103). Catalysed by threonine 3-dehydrogenase: tdh (AMJ99_CH03112).
* D-Serine <=> Pyruvate. D-Serine <=> Pyruvate + Ammonia (R00221, EC 4.3.1.18). Catalysed by D-serine dehydratase: AMJ99_PA00234.
* L-Serine => Phosphatidylserine. CDP-diacylglycerol + L-Serine <=> CMP + Phosphatidylserine (R01800, EC 2.7.8.8). Catalysed by CDP-diacylglycerol---serine O-phosphatidyltransferase: pssA (AMJ99_CH01532).
* L-Serine => L-Tryptophan. L-Serine + Indoleglycerol phosphate <=> L-Tryptophan + D-Glyceraldehyde 3-phosphate + H2O (R02722, EC 4.2.1.20). Catalysed by tryptophan synthase alpha chain: trpA (AMJ99_CH00022); tryptophan synthase beta chain: trpB (AMJ99_CH00021).
* D-Glycerate <=> Hydroxypyruvate. D-Glycerate + NAD+ <=> Hydroxypyruvate + NADH + H+ (R01388, EC 1.1.1.81). Catalysed by glyoxylate/hydroxypyruvate reductase: ghrA-1 (AMJ99_CH00185), ghrA-2 (AMJ99_PD00435).
* D-Glycerate <=> Hydroxypyruvate. D-Glycerate + NADP+ <=> Hydroxypyruvate + NADPH + H+ (R01392, EC 1.1.1.79, 1.1.1.81). Catalysed by glyoxylate/hydroxypyruvate reductase: ghrA-1, ghrA-2.
* D-Glycerate => 2-Phospho-D-glycerate. D-Glycerate + ATP <=> 2-Phospho-D-glycerate + ADP (R08572, EC 2.7.1.165). Catalysed by glycerate 2-kinase: ttuD (AMJ99_CH01917).
* 2-Phospho-D-glycerate <=> 3-Phospho-D-glycerate (R01518, EC 5.4.2.11). Catalysed by 2,3-bisphosphoglycerate-dependent phosphoglycerate mutase: gpmA-1 (AMJ99_CH00175), AMJ99_CH02488, gpmA-2 (AMJ99_PB00156).

The pathway described above: Glycine, serine and threonine metabolism - Rhizobium esperanzae
KEGG pathway rez00260
Class: Metabolism > Amino acid metabolism

[Modules complete in this genome]
* Serine biosynthesis, glycerate-3P => serine (M00020)
* Threonine biosynthesis, aspartate => homoserine => threonine (M00018)
* Betaine biosynthesis, choline => betaine (M00555)
* Glycine cleavage system (M00621)
* Ectoine degradation, ectoine => aspartate (M00919)
